Regulon: TRAES3BF075600040CFD_g targets (part 5 of 11)
Species: Triticum aestivum
Database: PlantRegMap

Genes with the motif in their promoter, continued:
Traes_3AS_3ED4EC680, Traes_6DL_810EC5733, Traes_1AS_D7D6A7944, Traes_4AL_D1522E0AE, Traes_4DS_041CECF9D, Traes_7AS_FB84A20DF, Traes_1AS_6004F782E, Traes_5DL_D14ED05B6, Traes_6DS_B72174801, TRAES3BF276100010CFD_g, Traes_2AS_03ED0D137, TRAES3BF042800100CFD_g, Traes_1AS_1E78AF081, Traes_4AS_A4405219A, Traes_4BS_EE927A47A, Traes_6AL_710BC3192, TRAES3BF113100020CFD_g, Traes_4AL_1824336B8, Traes_1AL_3BE18A46A, Traes_7AL_FDC2E2F77, Traes_2AL_E4311E0BD, TRAES3BF087200020CFD_g, Traes_1AL_DF31196A4, TRAES3BF044000050CFD_g, Traes_4AL_F26BE3ED7,
Traes_5BL_8DB8274DB1, TRAES3BF158700010CFD_g, Traes_6DS_DE8449373, Traes_2DS_29ED1D7E0, Traes_6BL_A119DC2BB, TRAES3BF108200030CFD_g, Traes_2BL_AC94170AA, Traes_1AL_9F55E5AF3, Traes_5AL_192FDBBCB, Traes_7DL_48E0ED261, TRAES3BF032000080CFD_g, Traes_1AL_7A7AF6EBA, Traes_4AS_B5D20D324, Traes_7BS_D8ADB2CC1, Traes_5DL_A6B7B0525, Traes_2DS_5E54B8D97, Traes_5DS_026836070, Traes_6DL_2C4F62D80, Traes_6AS_97A54468E, Traes_4AL_A9363794F, TRAES3BF032000100CFD_g, Traes_2AS_0C87833C6, Traes_7BL_7117327A0, Traes_5AL_12553E9DF, Traes_4DS_EB3F07DB7,
Traes_4AL_D82814849, Traes_6DS_8D580A93D, Traes_1AL_A11AD1B0D, TRAES3BF090900050CFD_g, Traes_1AS_754B853F8, Traes_5AL_D137BC39D, Traes_4AL_1C6E2A6BF, TRAES3BF115600280CFD_g, Traes_4BL_86E769C3E, Traes_4BL_5772B51B8, Traes_5BL_1923931ED, TRAES3BF059600010CFD_g, Traes_2DL_750D4CB3B, Traes_1AS_9D4506E73, TRAES3BF104100010CFD_g, Traes_4AL_DECF2895B, Traes_1AL_AB5F1C8C9, TRAES3BF014100010CFD_g, TRAES3BF103100010CFD_g, Traes_2BL_4656E3952, Traes_6DS_7801A44F0, Traes_4AL_1DD720D50, Traes_7DL_D810BBA8B, TRAES3BF036000120CFD_g, Traes_2BS_9CB52FFC4,
Traes_1BL_3BD29FFFF, Traes_2DL_0596955A6, Traes_2DL_0A4B2ED37, Traes_3DS_C0DC722C2, Traes_6DL_F1E787360, Traes_6AS_0C62233D6, Traes_5DL_3480D5338, Traes_2AS_2EB281841, Traes_2BL_CC237EDFF, Traes_4AS_C26858DB5, Traes_5BS_405EEB4F9, TRAES3BF001600010CFD_g, TRAES3BF010400390CFD_g, Traes_5DL_E5141A6E7, TRAES3BF058400030CFD_g, Traes_4DS_1530AAA96, Traes_6DL_90C88ED81, Traes_3B_93664BC42, Traes_4BL_DA8EB84A0, Traes_6AS_CD1841D05, Traes_2BS_AD1611B40, Traes_2DS_FD31C0778, TRAES3BF071300150CFD_g, TRAES3BF064500070CFD_g, Traes_2BL_7041808D3,
Traes_1BL_290174850, Traes_4BS_76F773B8A, Traes_3DL_E5FBA8940, Traes_2DL_C7DC0EAAD, Traes_5DS_05E5F7C39, TRAES3BF087600010CFD_g, Traes_6BL_208DCC913, Traes_4AL_0524CD335, Traes_7AL_E6BB1BB71, Traes_1BS_B9CE5B157, Traes_2BL_311F780CC, TRAES3BF064500030CFD_g, Traes_4AS_A32530635, Traes_4DL_874B7B04D, Traes_1AL_70C368B2E, Traes_2BL_E7C8AB88E, Traes_7BS_C225A7BA3, TRAES3BF061200010CFD_g, Traes_2DS_7B7201B62, Traes_2BL_D80441793, TRAES3BF092700090CFD_g, Traes_2BL_082F3D318, Traes_1AL_0E8C80401, Traes_1DL_2997D073B, TRAES3BF060400050CFD_g,
Traes_6DL_6682611A8, TRAES3BF011100050CFD_g, Traes_1BL_F37E96FFE, Traes_2AL_0A21FB42C, TRAES3BF276800020CFD_g, Traes_1BS_C1E5BBED1, Traes_2DS_0EC259E4B, Traes_7BL_509350B17, Traes_2DL_3194C3E3B, Traes_7DL_E587F7ACE, Traes_1AL_0A12DA18E, Traes_2AS_D940B19D1, Traes_5DL_673EC3F07, TRAES3BF091000020CFD_g, EPlTAEG00000008448, Traes_5AL_320D20860, Traes_7DL_98846F89F, Traes_6BL_A95D82BE3, Traes_1BL_0F3EC32CD, Traes_3DS_B88C2F1AC, Traes_5DL_A9EF7BDF8, Traes_5BL_4AD227889, Traes_2DS_032B64A46, Traes_4BL_17421083C, Traes_2AL_FA28A652B,
TRAES3BF008500140CFD_g, Traes_5AS_04CAD6BB2, Traes_2BL_989D24A40, TRAES3BF051200040CFD_g, Traes_4DS_9B8CBAEA3, TRAES3BF134000010CFD_g, TRAES3BF042800090CFD_g, Traes_5BL_A5A51EB18, Traes_5BL_0F103F0B5, Traes_4BL_42305EC28, Traes_4AL_AFF15F2E5, Traes_2DL_E74CDF045, Traes_6AS_AD173C5A3, Traes_7AL_7A5FDDE9C, Traes_1DL_8E3221B60, Traes_2DS_31FE2B248, Traes_2BS_D45DA069F, Traes_1DS_51F0B3424, Traes_2DS_78A6DB299, Traes_2BL_C426F3822, Traes_4BL_9A9C3DF6F, Traes_2AL_3E22C39F2, TRAES3BF008800070CFD_g, Traes_5DL_2B2A11FB4, Traes_7AS_6FE3BE65D,
TRAES3BF144500010CFD_g, Traes_2BS_C913BFE7B, Traes_4DS_0856C9F23, TRAES3BF025700050CFD_g, TRAES3BF048700090CFD_g, Traes_5DL_2EECE45BB, Traes_2AL_B2B927C24, Traes_7DS_214FB356C, Traes_4DL_51578EF17, Traes_2DS_0D1F36AD0, Traes_2BL_9013488F3, Traes_5DL_97B48EEBC, Traes_5BL_6F4BC0E30, Traes_3AL_B0460F201, TRAES3BF048900210CFD_g, Traes_4AL_1CA990EDF, Traes_6AL_39CF1CF23, TRAES3BF037900060CFD_g, Traes_7BL_AF3A8F717, Traes_1AL_C4EF63D71, Traes_1BS_1EFA6F110, Traes_5DL_6A497D966, TRAES3BF084800010CFD_g, Traes_5DS_BF2A02668, Traes_5BS_A5FFFCB4D,
Traes_1BS_A43C87800, Traes_4DS_D0C7E6722, Traes_7DS_90951AFF4, Traes_5DL_F4CE38EEF, Traes_4BL_7BF488997, Traes_5DS_DAF26AAD9, Traes_1AS_860F1C549, Traes_5AS_9C4E6CE77, Traes_3AL_2DFA99E9A, Traes_4DS_D2FB2C31D, Traes_2DL_DB4D97814, Traes_7DL_1D232C2D7, Traes_4BS_17B59D7B7, Traes_5BL_1F86D5E7C, Traes_1BS_C7BDD1AD1, TRAES3BF010700010CFD_g, Traes_5BL_6D5092295, Traes_2BL_16644BAAD, Traes_6DL_D8FAF314B, Traes_4AL_C2DAF8C4F, Traes_1BL_B27FBEFE0, Traes_2BL_0A9EBAF42, Traes_7DL_1A45BDE27, Traes_1DL_8D89E0813, Traes_4AL_BF0D3FF35,
Traes_3AS_FE20AA3A41, Traes_2AL_CF807F3C6, Traes_2BS_C41E04839, Traes_1DS_92A7B09F2, Traes_6DL_368E5ECD5, Traes_7BL_3430202B3, Traes_4AS_57A0BC13C, Traes_2DS_066867B0A, Traes_2BL_52A703ADE, Traes_6DL_EAE6E3AC12, Traes_6AS_24D438142, Traes_2AL_BFD8A8148, Traes_2AS_1E8EEBA46, Traes_1AS_C2D2D558E, Traes_1DS_3FED9FC1C, Traes_3DS_F422CC032, Traes_5DL_EADC17A7D, Traes_5BL_A2B216782, TRAES3BF065000030CFD_g, Traes_1BS_9DCBAC6D4, Traes_2DL_CA1EAD2A3, Traes_2DS_E74DF5D13, Traes_5BL_DDA3E3EB0, Traes_6DL_EAE6E3AC1, Traes_2DL_9BBA751F1,
TRAES3BF012100010CFD_g, Traes_7DL_F44B92045, EPlTAEG00000001996, Traes_7DL_DA39C2B53, Traes_7DL_ACD8198F1, Traes_2BS_23097C174, Traes_4AS_E0F414C28, Traes_7DS_DB8FCD033, Traes_5BS_5F964C9F1, Traes_1DS_B212BEF3B1, Traes_3AL_2C01526DB, Traes_4BL_8F5447D70, TRAES3BF138600040CFD_g, EPlTAEG00000003261, Traes_5BL_A6B94E89A3, Traes_1BS_1B8F9BD00, Traes_1BS_2C98E723E, Traes_6AL_C68108BE9, Traes_2AL_268718845, Traes_6AS_61729BC43, Traes_4AL_1724A8A27, Traes_1BL_80739998F, Traes_7BS_368E1FE76, Traes_6DS_FCF76AD72, Traes_7DL_4D79CFF28,
TRAES3BF002600080CFD_g, Traes_6BL_B31B1C1BF, Traes_5DL_552D892DE, Traes_6AL_494D68160, Traes_2AS_8228ECD84, Traes_5DL_25FD8BD31, Traes_7DL_2A7A52F15, Traes_4DS_03983ABEE, Traes_5BL_34593C7D1, Traes_4AS_BB59116B6, TRAES3BF068900040CFD_g, Traes_2BL_33C25D222, TRAES3BF060200180CFD_g, TRAES3BF014100060CFD_g, Traes_7DS_DE9D90A75, Traes_4DL_97AA63CA2, Traes_4BL_EEC5CDEB6, TRAES3BF058200010CFD_g, Traes_6DL_BC8B75A69, Traes_1DS_01116EDC0, Traes_3AL_D3D600952, Traes_4BL_C1C42A8B6, Traes_5DL_A86D8E03D, Traes_1BL_6401A85E7, Traes_6DL_DD7D28D5A,
Traes_6DL_5B240331E, Traes_2DS_FF6CC8441, TRAES3BF011900010CFD_g, TRAES3BF078700140CFD_g, Traes_5AL_D8A1A1C5C, Traes_5AS_DBAC781F4, Traes_5BL_6B595B1F4, TRAES3BF063400030CFD_g, Traes_4BL_C1B7AC45F, Traes_7DS_2565207CB, Traes_1BS_9AA318EC6, Traes_2DL_4BB0ADC221, Traes_4BL_16B392195, Traes_7DL_749DF6429, TRAES3BF133900030CFD_g, Traes_2AL_66F133923, Traes_2BL_C81906977, Traes_2BL_56444264E, Traes_5DL_664021A48, Traes_5BL_DB68F86DB, EPlTAEG00000003527, TRAES3BF016700110CFD_g, Traes_4DL_EE5667E83, Traes_1DS_8FE31BBF3, Traes_5AS_249C78274,
TRAES3BF274400030CFD_g, Traes_4AL_FB1AA1388, Traes_5BS_80242E7D6, Traes_1AL_32CCF4E72, Traes_7DL_2E2B0F661, Traes_1AS_208059FEB, Traes_4BS_9F5613FBB, TRAES3BF265900010CFD_g, Traes_5AL_B446A07422, Traes_6AL_F88D04A4D, Traes_2AL_D9A8CB632, Traes_2BS_2B879B58D, Traes_5BL_1BC25D0F3, EPlTAEG00000006185, Traes_1DS_25D4EF9E6, Traes_7BL_68F99432A, Traes_2BL_6A756BF7D, TRAES3BF005500020CFD_g, TRAES3BF072500110CFD_g, Traes_6DS_DD7B2465A, Traes_2AL_DF5B4EC41, TRAES3BF274200010CFD_TG, Traes_5BS_F6294ED5B, Traes_5DL_1CD013FAD, Traes_2DS_86168511B,
Traes_7AL_46FF52BCC, Traes_1BS_3FADAD34F, Traes_6AS_1E524A2D6, Traes_2BL_BE106E0D7, Traes_7AL_B1E569AA8, Traes_7DL_9241A3F86, Traes_5BL_B00DC12C0, TRAES3BF097700020CFD_g, Traes_1AS_43907074D, Traes_3DS_D93005A86, Traes_4AL_D591676E2, TRAES3BF090100100CFD_g, Traes_6DS_92693EC0A, TRAES3BF081300010CFD_g, Traes_1DL_74B79A19A, Traes_7DL_6AC3E4622, Traes_7AS_B9AB23B80, Traes_4DS_6D029A40F, Traes_5BL_10BAF2535, TRAES3BF032800030CFD_g, TRAES3BF279900010CFD_g, Traes_4DS_ECCE402A8, Traes_5BL_F74D668D9, TRAES3BF000600010CFD_g, Traes_2AL_8D3A3687D,
TRAES3BF114300050CFD_g, Traes_5DL_3F7194771, Traes_5DL_CAF863FF3, Traes_4AS_B4E9D81C4, TRAES3BF001200020CFD_g, Traes_5AL_DAB29DBDB, Traes_4DL_7A6B3C5B4, Traes_7DL_90D6E430F, Traes_4BL_BA2E3A17E, Traes_1DS_F2A3DA31D, Traes_7BS_2DB53454A, Traes_1BL_6F4AB886C, Traes_4DL_4106A8E24, Traes_2BS_A6C9026D8, Traes_7DL_C24E4735D, TRAES3BF173900100CFD_g, Traes_1DS_32958E4C2, Traes_2AL_94BE56A43, Traes_2DL_0F0A9C3B9, Traes_2DL_DDBAC1FE8, Traes_4BL_72EEBA4B0, Traes_6AL_97FD8CDCC, Traes_5BL_2EABAC43E, TRAES3BF042200040CFD_g, Traes_5DS_5B1AB0AD3,
TRAES3BF116200270CFD_g, Traes_5BS_60ECA0F23, TRAES3BF039100040CFD_g, Traes_2AS_03F50010A, Traes_7AL_8E2CAC4E7, Traes_3AS_15A221AD0, Traes_2DS_16336AFE0, Traes_3DL_2337AC76F, Traes_1BL_C4B45693E, TRAES3BF092700020CFD_g, Traes_4DS_826BC2B10, Traes_4AL_C2A825B6D, Traes_7BS_1F3BC5040, TRAES3BF060100030CFD_g, TRAES3BF040300020CFD_g, EPlTAEG00000003111, Traes_1BL_CC5F2A1BD1, TRAES3BF081800010CFD_g, Traes_2AL_52D3F9AF4, TRAES3BF144700110CFD_g, Traes_5BL_3EFCC6EB8, Traes_1AS_E56988F6D, Traes_2DS_9CAAFC49D, TRAES3BF020300080CFD_g, Traes_5DL_B50ED8913,
Traes_2BL_574A68D2E, Traes_7DL_D63DBB6C5, EPlTAEG00000008074, EPlTAEG00000005977, Traes_2BL_8F3FAEECB, Traes_4AL_991674138, Traes_4AL_70F41757C, Traes_5DL_09D912A61, Traes_6BL_E486D0E41, Traes_7BS_33413EA9D, Traes_2BL_9C51867A2, Traes_6AS_C0CDA6A86, TRAES3BF093800020CFD_g, Traes_5DS_C4C3DA99A, Traes_2BL_22F3374AA, Traes_1BL_28E8253D9, Traes_1BL_79991B1BB, Traes_4AS_6F141F5E6, Traes_6DL_BE568336E, Traes_4DL_95572EBBA, Traes_2DL_E5836C740, Traes_4AL_7D67D485A, TRAES3BF039600210CFD_g, Traes_5DL_8C0B88AAC, TRAES3BF104400140CFD_g,
Traes_2DL_DB8D84D4C, Traes_3B_567636981, Traes_5DS_866BAC69D, TRAES3BF049800010CFD_g, Traes_2BL_1A30E0FF8, Traes_1AL_F9DD02F23, Traes_7BL_E58759E7A, TRAES3BF116200400CFD_g, Traes_2BL_10D88197D, Traes_6BL_C08103021, Traes_4AS_71B1DAAE4, Traes_4BS_5029E8DEF, Traes_5BL_8B9B6BF77, Traes_5DS_BA8613E74, Traes_6DL_CFEE687CF, EPlTAEG00000007593, Traes_2BS_94C42CB70, Traes_1AS_98FDB65CC, TRAES3BF063200060CFD_g, Traes_7AL_A1CA3F782, Traes_6BL_5A5A5AD9E, EPlTAEG00000007274, Traes_2BS_6212C61DC, Traes_5DL_F6CDA1585, Traes_2BS_5BE42A98E,
TRAES3BF041600010CFD_g, Traes_5BL_F3018E8CA, Traes_1DS_E819A5942, Traes_6DL_71190147F, Traes_2BL_0C3ADFA9F, Traes_5DS_9537FD839, Traes_5BL_F33A999E9, Traes_2DL_24AC7EC8A, EPlTAEG00000003894, Traes_2DS_F35F6E2ED, Traes_2AL_0A0101B75, Traes_4DL_BAE07F1A8, TRAES3BF008600010CFD_g, Traes_5DL_5F0417763, TRAES3BF099900100CFD_g, Traes_4BS_EF67F6008, Traes_2BS_1866F3D9E, Traes_4BS_58D2AD554, Traes_4BL_09FC713DC, Traes_2DS_A8E010E3C, Traes_4AL_3051E51BE, Traes_5DL_83710E718, Traes_1BL_8F261F085, Traes_7AS_8F3E1D4EE, Traes_4DS_36751E868,
Traes_2BL_9CF509F8E, Traes_2DS_91477C666, Traes_4BL_74AFCFF05, TRAES3BF045500260CFD_g, TRAES3BF067100060CFD_g, TRAES3BF091300090CFD_g, Traes_3AL_EEEA5630E, Traes_2BL_57C499CED, Traes_4DL_DBA01668C, Traes_3DL_2114C4621, Traes_4BL_598C0826B, Traes_1AS_D97DFF3B5, TRAES3BF116200190CFD_g, Traes_5DL_5C26BBD7C, Traes_4AL_89CCB25EA, Traes_6DL_62C36149A, Traes_1BS_0EEDCDBE1, Traes_4DS_1CFB686D9, Traes_1AL_2E1250DAE, Traes_7DL_07D295BFC, Traes_2DS_3CD448070, Traes_1AS_4A925522B, Traes_4AL_C5F1D9904, Traes_2AL_83D0D0C3F, TRAES3BF111600230CFD_g,
Traes_2BL_956BC67FD1, TRAES3BF089300020CFD_g, TRAES3BF111600280CFD_g, Traes_7DS_E6C8AF743, Traes_6AL_2FBAAA3F1, Traes_2DL_B942EFCCA, Traes_6AS_DDB21D69F, Traes_4DL_1C83E15D3, TRAES3BF045400030CFD_g, Traes_2BS_9C5982D89, TRAES3BF035200200CFD_g, Traes_2BL_6C7187FFD, Traes_2AS_7FA697DCF, Traes_4DL_5996F830E, Traes_5BS_B95F39EDC, Traes_5BL_47880ADDA, Traes_6AS_DA278B62B1, Traes_2DL_56FEFCCC8, Traes_5DS_4C8D413E1, Traes_4DL_C0514DDDF, Traes_4AL_7483FB318, TRAES3BF019000160CFD_g, Traes_4BL_97A54468E, TRAES3BF048900200CFD_g, Traes_4BS_CBBA8D8D1,
Traes_7BS_81485DF36, TRAES3BF010800090CFD_g, Traes_3B_3B6A8DEEF, TRAES3BF010600100CFD_g, Traes_4AS_84CE89EBD, Traes_5BL_051E1F5B0, Traes_5DS_2E5166271, Traes_7AS_0C5AE05BA, TRAES3BF074200040CFD_g, Traes_7AS_BD633B175, Traes_4BL_F230D06EE, Traes_5BL_0F4355CA9, Traes_5BL_5A815D611, Traes_5BL_F5A2E009E, EPlTAEG00000002826, Traes_6AL_AC722C2B6, Traes_5DL_7F92C0CB9, Traes_2AL_9A1BB2C26, Traes_4DL_A2012EA68, Traes_2DL_E71A3EA42, TRAES3BF093700100CFD_g, Traes_7AL_80967149B, TRAES3BF020600010CFD_g, Traes_2AL_386E06F2D, Traes_2BL_C94C7EAAF,
Traes_4BL_59E3124A3, Traes_6AL_54463F0BC, Traes_7DL_A3937AFA2, Traes_2DS_DDE572DEC, Traes_4AS_FC5C0BA81, Traes_6AS_6618A2CE8, Traes_6AS_6FE528AD1, Traes_6BS_099E831C7, Traes_2DL_958533E92, TRAES3BF039300080CFD_g, Traes_4BS_8C20E76AA, Traes_5DL_6B948A353, Traes_1AL_1A4360D8E, Traes_6DL_FDEF19C52, Traes_4DS_732407927, Traes_6AL_857D5AAEB, Traes_6DS_4DD2D9807, Traes_6DL_3BF4523A7, Traes_2AS_48DA475B0, Traes_1BS_1E8580C2E, Traes_2DL_9B77AD80B, Traes_6BL_7A3CEFB66, Traes_2DS_A426AB6D8, Traes_5BL_0A2197828, Traes_2BS_3E1110827,
EPlTAEG00000004118, Traes_2AS_F448BF1E0, Traes_5DL_28FBAC551, TRAES3BF052500050CFD_g, Traes_2AL_9A1482E0A, EPlTAEG00000001414, Traes_5DS_13C2391DC, TRAES3BF001000010CFD_g, TRAES3BF138500010CFD_g, Traes_4AL_2118839B2, Traes_2AL_A2907FCEB, Traes_5DS_62F44BE2B, Traes_1AL_1BE18D681, Traes_1BL_03F2E22CB, Traes_4DL_42DA368D9, Traes_2BL_14A4DD6F8, Traes_4DS_F63696DBA, TRAES3BF088900020CFD_g, Traes_7AL_1D9152225, Traes_2BS_A27D70D12, Traes_7AS_A3CC7900C, TRAES3BF098900060CFD_g, Traes_5DL_22AD7AFC5, Traes_1AL_E859722AF, Traes_4DS_FB624B2E7,
Traes_1BS_417F1AF371, Traes_3B_2EE786AE1, Traes_4DL_8D3CD8AAA, TRAES3BF077300040CFD_g, Traes_2DS_961537381, Traes_5BL_8228EA2EC, Traes_5BL_1B837AF65, TRAES3BF037900050CFD_g, Traes_5DL_DD86DDE40, Traes_5BL_AA72FE5C0, Traes_2DL_0407D78BA, Traes_1BS_307AF1E47, TRAES3BF011100180CFD_g, Traes_3AL_EDF8BC8DF, Traes_2DL_B985E7A31, Traes_6AS_D925E1A0E, Traes_2DL_B6ECF5507, Traes_6BS_7E9D59A18, Traes_7BL_89235BE1B, Traes_2DL_1B1C3D8DC, Traes_2DL_36D91761D, TRAES3BF106100030CFD_g, Traes_2BL_E96264564, Traes_1BS_1B4A7B419, Traes_5BL_BB8A2AFD6,
TRAES3BF091100240CFD_g, Traes_4DL_CECD2DD03, TRAES3BF079000020CFD_g, Traes_2BS_F5C1FCE3C1, Traes_1BS_8BD3F7097, Traes_2BS_58AE8D2F9, Traes_2BL_1D5114C19, Traes_2DS_AA3E486F3, Traes_6AS_BEA1C88BF, Traes_2DL_5BD998D3B, Traes_4BL_436DEEBD7, Traes_1AL_7A1829EE1, TRAES3BF041800040CFD_g, Traes_1BL_244A707C6, Traes_4BS_B2497F675, TRAES3BF072600040CFD_g, Traes_2DL_A25E4387B, Traes_1AL_B9BC939F9, Traes_5DL_0683E088B, TRAES3BF087600040CFD_g, Traes_2DS_B9822ABEC, Traes_1AL_FC91B76B1, Traes_5BL_ADF77F4EC, Traes_2DS_F557C43DE, TRAES3BF168400310CFD_g,
Traes_2AS_CC66CC1C7, Traes_1AS_0B93DEE0B, TRAES3BF114300100CFD_g, Traes_1DS_3A4967C07, Traes_5BL_3708D914A, Traes_1DL_5CB0DA5DD, Traes_4BL_0B60436BB, Traes_4BS_633B95A5C, Traes_1DL_A5EF9FEF0, Traes_2BS_15DB0F896, Traes_4DS_A8CFE32D0, Traes_5BS_69D0FF34C, Traes_5BL_D22690682, TRAES3BF015600050CFD_g, Traes_7DL_55C97796D1, Traes_2BL_4B3D20D70, Traes_2BL_A88B1101E, Traes_2AL_43496C3C5, Traes_5BL_7A80FE487, Traes_4DS_AF255CEF6, Traes_6DS_8A0136580, Traes_5BL_7E70523B6, Traes_3B_3C28DF3CE, TRAES3BF032500040CFD_g, TRAES3BF016900090CFD_g,
Traes_5DL_95DBDBAD1, Traes_4BS_D2841A74E, Traes_4AL_33DC06CA7, Traes_1DS_964926308, Traes_6BS_837B607E0, Traes_1DL_71C29BECF, Traes_6AS_EE8BA0A57, Traes_1BS_51DD23078, Traes_2DL_1D40CF081, Traes_2BS_3E45E5F03, Traes_7DS_2DE78B938, Traes_7BL_666E46464, Traes_2DS_45F8CE226, Traes_5DL_1561C3F21, Traes_4DL_02389E20D, Traes_2BL_05B652B96, Traes_1BS_5ACFA11B3, Traes_1BS_69A676C4C, Traes_4DS_7E430862E, Traes_1BS_0F25266D9, TRAES3BF024300300CFD_g, Traes_5DS_3470B5005, Traes_2BS_6940F1F44, Traes_6BS_65AC9B359, EPlTAEG00000000853,
Traes_6BL_5E333EE501, Traes_5BL_1774918BA1, Traes_4AL_4FB641EB3, Traes_5BL_B69A790AE1, Traes_7AS_F93491C0E, Traes_2AL_8EC530273, TRAES3BF010400030CFD_g, TRAES3BF073300090CFD_g, Traes_1AL_8553A6B56, Traes_5DS_732F1291A, TRAES3BF009700010CFD_g, Traes_2BL_B2D711406, Traes_2BS_8E58AB42A, Traes_1BL_D6423F83C, Traes_6DS_93C7DA2261, Traes_2BS_C33C0586A, Traes_1BS_1FF146E0E, Traes_4DL_C790B71C7, Traes_2BS_C6DD1091B, Traes_6AL_BD905EEB5, TRAES3BF060400070CFD_g, Traes_5BS_35204BB0F, Traes_6AL_66FEF95B9, Traes_4DS_5CA9BAB5B, Traes_6BL_792759E85,
TRAES3BF184200010CFD_g, Traes_2DL_AD26834B6, TRAES3BF058700080CFD_g, Traes_6DL_E4826359D, Traes_2AL_971C18DD1, Traes_1BL_9404620B0, Traes_7DS_86E0BBC6D, Traes_7DS_CA534661F, Traes_5DS_FDD00EE4A, Traes_6DL_F16253948, Traes_5BL_D2950EF82, Traes_2BS_8DBB523E3, Traes_6AL_21EEB83B9, Traes_5BL_DB83FBE911, Traes_5DL_7C0076527, TRAES3BF008600050CFD_g, TRAES3BF045500350CFD_g, Traes_7AL_37EE7BB49, Traes_1AL_BC3F053961, Traes_4BL_F7ADB6D0E, Traes_2DS_4F83E987A, Traes_7AL_05AC81CDF, Traes_5BL_11818F347, TRAES3BF118100070CFD_g, Traes_7AL_DE742B153,
Traes_4AS_ADB5EAF21, Traes_6DS_EF69BC747, TRAES3BF261600040CFD_g, TRAES3BF038400050CFD_g, TRAES3BF081200010CFD_g, Traes_5DL_1F0881CE1, Traes_5BL_F4886BCFD, Traes_2AL_36E393772, Traes_5BL_D1D7E73DE, Traes_3AS_D054FE93E, Traes_2DL_819580541, Traes_2BL_889C1F272, Traes_4DS_836F69C67, Traes_4AL_6931E18FF, Traes_1BL_E5E8D9BC9, Traes_2BL_06FE94FAD, TRAES3BF089600080CFD_g, Traes_4AL_DC7251461, Traes_5BL_5309F1C77, TRAES3BF068000010CFD_g, Traes_1BL_B652EDEF0, Traes_7DL_8DFE5AF5E, Traes_6AL_61DEC025F, EPlTAEG00000009111, Traes_6BL_30B66B691,
Traes_3AL_3D35731EE, TRAES3BF110400010CFD_g, Traes_5DL_8547B9A26, Traes_2BL_6526B0743, Traes_7DS_57C5B8361, Traes_2AS_C2A953FC4, TRAES3BF104400100CFD_g, TRAES3BF026500050CFD_g, Traes_6AS_5DD54182D, Traes_3DL_EF7248649, Traes_6DS_D80CC31AC, Traes_6DS_27927501E, Traes_3AS_4A308DDAA, Traes_5BL_6AE75A1FF, Traes_2BS_29B89DAB1, Traes_3AS_132C76C68, Traes_2AL_D7375FD3B1, Traes_7DL_B3F28F4C5, Traes_4AL_F4D19AB9B, Traes_5BL_0E70D2AD7, Traes_1DL_E40E66D57, Traes_2AL_2C88A7A3A, Traes_2BL_ABBC40952, Traes_6AL_93E30EF31, Traes_5AS_D727B3D53,
TRAES3BF086500040CFD_g, Traes_4BL_832953CE8, Traes_2DL_BDCEF4AC9, Traes_1AL_EF31F706D, Traes_2DL_256425A89, Traes_4BL_389DABB9B, TRAES3BF128500180CFD_g, Traes_2DS_8E19439CF, TRAES3BF278300030CFD_g, Traes_4DS_C045C0F1A, Traes_2BL_465878523, TRAES3BF217300030CFD_g, Traes_5DL_A18229396, Traes_1AL_31AF10130, Traes_6BL_77E46E2B6, Traes_1BL_9457AA2A8, Traes_1DS_B664B901C, Traes_7BS_FD25753C1, Traes_2BS_18DD07E6B, Traes_6DL_DF6A51F6A, Traes_1BS_CFF6DF7BB, Traes_5AL_0456115A0, TRAES3BF078000120CFD_g, Traes_6DL_6BBA963FA, Traes_2DL_6BE17ED59,
TRAES3BF106000020CFD_g, TRAES3BF041400040CFD_g, Traes_5DL_31D99A5E4, Traes_1BS_A2CB3D19C, Traes_2AS_892049962, Traes_2AS_E8F2E7533, Traes_5DL_1544B365B, TRAES3BF011300010CFD_g, Traes_1BL_9265E9BC7, Traes_1BS_A796D1236, Traes_7AS_07948E1ED, EPlTAEG00000002562, Traes_1AL_188865E54, Traes_1BS_8EFC73EDC, Traes_4AS_DF967F224, Traes_7AS_9681CE02B, Traes_4DL_7F3B9550D, Traes_5AS_91BEB6A34, Traes_2BS_44F0B26111, Traes_1AS_CE4DDD294, Traes_4AL_00BA073E8, Traes_4DL_8322FF56B, Traes_5BS_DCB2B616C, Traes_6AS_0E1CF2A88, Traes_4BS_026D29399,
Traes_7AL_C84D25819, Traes_7DS_57C5B83611, Traes_2BL_44AF6C8FD, Traes_2DS_467C1CCA3, TRAES3BF010600040CFD_g, Traes_2AL_01E90E61A, Traes_5AS_71650A4BF, Traes_2AL_55644CC39, Traes_5DL_216104BEF, Traes_6AS_648C9F64F, Traes_6DL_15669DE7B, Traes_7AS_5F301E4E3, Traes_7DL_385BBE1CF, Traes_4AS_3927F0241, Traes_2BL_ECE3DE61B, Traes_5BL_1F22A523A, Traes_6AS_F7D7B9DAF1, Traes_2BL_3F37B020B, Traes_6DL_2811F0947, Traes_2AL_10DA5FD50, Traes_5BS_50254EC7B, TRAES3BF063000030CFD_g, Traes_5BL_DC6216475, Traes_2BL_C542095DE, Traes_4AL_D288B9954,
Traes_6AS_331384F61, Traes_2BL_111CC13DF, Traes_5DL_7F872A678, Traes_6BL_80713D8E7, Traes_6AL_D5E318D47, Traes_5BL_865C43111, EPlTAEG00000007853, Traes_5BS_CA3861F72, TRAES3BF011100100CFD_g, TRAES3BF104400090CFD_g, Traes_5AL_E47EE71E7, Traes_2BL_0E64D6FD8, TRAES3BF154000020CFD_g, Traes_4BL_28618DD29, Traes_2DL_E1FB5B219, Traes_6AS_4916A6AB5, Traes_6AL_515A1E7B3, Traes_7AS_46F7C3B0B, Traes_4AL_30166AE64, Traes_2DS_8DFDD01F1, Traes_7AS_A05CA5802, Traes_2BL_2BE05F104, Traes_7DS_4DA318C5A, Traes_2BL_4DDAB77A8, Traes_6AS_8D8BFE6F6,
Traes_2DL_76460989D, Traes_2AS_5D4814B59, Traes_7AL_63DA8711D, Traes_6DL_3AAAA4C04, Traes_2AL_C96C9A8B1, TRAES3BF160900010CFD_g, Traes_7AL_8F5E1B2C0, Traes_5BL_CF868508E, Traes_7BS_20BB970B7, TRAES3BF086400040CFD_g, TRAES3BF016200080CFD_g, Traes_3DS_417F841C7, TRAES3BF023900020CFD_g, Traes_1BS_BCC2C28A7, Traes_1BS_C272880E8, Traes_1AL_BFDD733CB, Traes_7AS_3A59419F1, EPlTAEG00000007230, Traes_2BL_DD89DB1A4, Traes_2BL_3EA4A823D, Traes_5BL_A7F6E5707, TRAES3BF168400260CFD_g, Traes_2AL_BF0338DA1, TRAES3BF057300010CFD_g, Traes_4DL_CD9F2C6A5,
Traes_2BS_59D534318, Traes_5DL_BF4213CF4, Traes_4BS_EF4F939D1, TRAES3BF016700010CFD_g, Traes_2AS_D73FDCD95, Traes_4AL_E8430E3D4, TRAES3BF057900020CFD_NCG, TRAES3BF014700020CFD_g, TRAES3BF064700010CFD_g, Traes_4DL_FF6FE9998, Traes_6AS_90DEDA6E3, TRAES3BF089700020CFD_g, Traes_4DL_2B5834714, Traes_4AL_781E2ED27, Traes_5BL_25770C66C, Traes_7BS_79EDF3A711, Traes_5AL_8BBC5B7B8, EPlTAEG00000007519, Traes_1AL_A638394BE, Traes_5DL_43B874DB1, Traes_1DS_840568B68, Traes_5BL_94612A973, Traes_7DL_EBF393F0D, Traes_6DL_6F7AB4147, Traes_5DL_DF52B7CB3,
Traes_5DL_42505571D, Traes_1BL_B5F230842, Traes_1BL_8AF6A21DD, Traes_5BL_56C366434, Traes_5DL_E0E16700E, Traes_5BL_1CD427BFB, Traes_6DL_6CD3FD566, TRAES3BF041100060CFD_g, Traes_1BL_D4840E036, TRAES3BF265100010CFD_g, Traes_2AS_6696D43C0, Traes_6AL_D0DAF923E, TRAES3BF032200060CFD_g, TRAES3BF037900080CFD_g, Traes_4BS_CCC3DD357, Traes_5BL_3E7812C78, Traes_6DL_B6D00581E, Traes_4DL_75D95241A, Traes_5BS_9FFFDDFAA, Traes_6DS_20F275E2C, Traes_3AL_86CB750E0, Traes_5AL_3B1FFF708, Traes_5DL_B97546DA11, Traes_5BL_EA70F00DB, Traes_5BL_DF35BE5AD,
Traes_1AS_A3F10EEF9, TRAES3BF113400050CFD_g, Traes_7DL_62F01AA40, TRAES3BF085800080CFD_g, Traes_2AL_D3AD1A249, Traes_1DS_F0D75DD34, Traes_2AL_1CDBDA918, Traes_6AL_C0A206F62, Traes_4DS_25860E801, Traes_2BL_21DCC181E, Traes_6AS_B2A574DAC, Traes_5BS_516ED77FA, TRAES3BF073500020CFD_g, TRAES3BF078800010CFD_g, Traes_2BL_7656EC2A1, TRAES3BF066700080CFD_g, Traes_4DS_7A0931693, TRAES3BF058700090CFD_g, Traes_4AS_189C692A4, TRAES3BF064800190CFD_g, Traes_6AL_72D2B7C35, Traes_5AL_DD9559147, Traes_2AL_380FF0B65, Traes_1BL_20F77C878, TRAES3BF112000020CFD_g,
Traes_7AL_F3DE370E2, Traes_1AL_D51DB1D81, Traes_5DL_E10114A3A, TRAES3BF175800010CFD_g, Traes_1DL_7212DE507, Traes_5BS_710D95AB5, Traes_2DS_198CE54FE, Traes_2AL_F38C7AD7F, TRAES3BF201400010CFD_g, Traes_7BS_E08AD68CC, Traes_5DL_C83823AE6, Traes_1DS_9A23AB156, TRAES3BF082800140CFD_g, Traes_5BL_8D69C6F52, Traes_6DS_C01E12F20, Traes_2DL_44D44B42B, TRAES3BF078000010CFD_g, Traes_3DS_188EA8A68, Traes_1AS_E5BE5123B, Traes_1AL_996BDEFEC, TRAES3BF030900020CFD_g, Traes_4AL_F6BAD1FED, Traes_1AS_2814AC9A2, Traes_5DS_E8976E006, TRAES3BF041000080CFD_g,
Traes_5DL_378D944F7, Traes_6DS_FBB487C2F, Traes_1AS_49C129246, TRAES3BF279600010CFD_g, Traes_7AS_64AE147D1, Traes_4BS_9237A2664, TRAES3BF018900040CFD_g, Traes_7DL_BE13C5308, Traes_2DL_F054FBB1A, Traes_5DL_400390D41, Traes_2AS_BB7AAC01E, Traes_7DL_F0D3616F9, Traes_2DS_03F4E7637, TRAES3BF117200030CFD_g, Traes_1DL_E1B20770D, TRAES3BF086800010CFD_g, Traes_2AS_1C2D460A0, Traes_2DS_AFE5727A7, Traes_7DL_1C33E7915, Traes_7BL_FAA0162F6, Traes_4AL_E0E01F494, Traes_5DL_813990327, Traes_4DS_82B6B2953, Traes_1BL_690A38104, Traes_2DL_000136878,
Traes_1BS_769E35380, Traes_4AS_58DE58B00, Traes_2AS_BA2BB5927, Traes_7AL_FAE816A85, Traes_2DL_6415B2691, Traes_5AS_0799FC0A0, Traes_4AL_CED469CC5, Traes_4AL_9741E1263, Traes_5AS_C4F1E3C5C, TRAES3BF059500010CFD_g, Traes_7BS_0D873E26F, Traes_2BS_02A1D8B64, Traes_5BL_964089395, TRAES3BF100000040CFD_g, Traes_1BS_F54A0F09C, Traes_1DS_C3F67FDFB, Traes_5DL_39AEA46BF, Traes_1AL_0E2F234B3, Traes_4AL_11B397C14, TRAES3BF004200020CFD_g, Traes_2AL_D3D671F67, Traes_2AL_C5E72A7C5, Traes_3DL_1DE43BCA2, TRAES3BF094400080CFD_g, Traes_1BS_548536A26,
Traes_4DL_3D4AC7C8F, Traes_2BL_4884CEEC8, TRAES3BF009500110CFD_g, Traes_2DL_E8BCE5E27, TRAES3BF058100160CFD_g, Traes_4BL_96AB539DC, Traes_2AL_6364107F2, Traes_3B_3C3617D78, Traes_2DL_8637B1269, Traes_2AS_F30FF7FA9, EPlTAEG00000001111, Traes_4BS_E134497CD, Traes_2DS_688B07E1E, Traes_2DS_4247892C7, Traes_5BL_A3D471A6F2, Traes_4DS_DC3C9DC42, Traes_5DS_AC5D29D23, Traes_7AS_E0CFEBBBE, Traes_1AS_7F01B40DD, Traes_5DL_90126DC7F, Traes_7AS_4C254E892, Traes_2AL_A03E89E881, Traes_3B_FB10B725B, Traes_1DL_6DCAF6C80, Traes_4AL_681AFA82C,
Traes_2BL_8C6E27685, Traes_2DL_3044893D1, TRAES3BF117100060CFD_g, Traes_5BS_F128385EB, Traes_2AS_FE1AB0118, Traes_2DL_263822AF4, TRAES3BF080100160CFD_g, Traes_1DL_68CDC421E, Traes_2AL_B0BFE9579, Traes_4BL_CC848A2F6, Traes_5BL_C2FF92AB7, TRAES3BF114300150CFD_g, Traes_5BS_B5CE4AD17, Traes_1DL_F2F5C6DD5, Traes_4DS_CB5AE2007, Traes_5BS_E660355D6, Traes_7BL_8BBD91D80, Traes_6DL_C96E2AD60, Traes_2AL_542E74269, Traes_7DL_F05236713, Traes_2AL_B09BF6D90, Traes_1DS_77F249E0F, EPlTAEG00000001990, Traes_7DS_DFFC5FC96, Traes_4AL_DF47C07FD,
Traes_6DL_E8A06D3F7, Traes_2BL_FDFB73D87, TRAES3BF078000110CFD_g, Traes_2AL_B3C7910DC, Traes_6DS_125921257, Traes_5DS_F7BDEFF2D, Traes_5BL_2377038ED, Traes_2DL_C6C4CFB34, Traes_6DL_962AA2917, Traes_4BL_9886073D5, Traes_5AL_F3BAE66F1, Traes_3AS_AD29E2C84, Traes_1DL_39B0D97A0, Traes_6AL_0D1F36AD0, EPlTAEG00000007748, TRAES3BF168400110CFD_g, Traes_1BL_79727CFEF, TRAES3BF072600070CFD_g, Traes_2BS_ADDECA43A, Traes_2DL_89A313AC3, Traes_2AS_AE82C22DB, Traes_2DL_E839F95FF, Traes_6AS_B28F01D5E, Traes_4BS_E2C224610, Traes_2DS_3AB99E493,
Traes_2AL_2C0155C8F, Traes_6AS_35FD7236D, TRAES3BF155700060CFD_g, Traes_4BL_E3F18AE5F, Traes_6BL_B66D07D87, Traes_2BL_9CE17D6FB, Traes_1AL_7DF31F8B6, TRAES3BF069000050CFD_g, TRAES3BF023000020CFD_g, TRAES3BF064800070CFD_g, Traes_5BL_F0C94BA2D, Traes_2BS_EA0E899D9, TRAES3BF055900010CFD_g, TRAES3BF114700010CFD_g, TRAES3BF028200060CFD_g, Traes_6DL_B568987E4, Traes_6AS_79B028295, Traes_5BL_D3C383CF5, Traes_4DL_46E3FC1FA, Traes_7AS_1B5210197, TRAES3BF091200140CFD_g, Traes_1AL_9EA8CBF9E, TRAES3BF117500080CFD_g, Traes_6DS_72B4D1248, Traes_5BL_C02AFB6C4,
Traes_5BL_314DB6C5F, Traes_2AS_CA4B6857D, TRAES3BF176600010CFD_g, Traes_1DS_77E2F32B0, EPlTAEG00000004032, Traes_4AL_D9FD217F8, Traes_2AS_4F5545ADB, Traes_6DS_BF460054E, Traes_2BL_26727A61C, Traes_4AL_D173BC8C9, Traes_7BL_F01457B0F, Traes_6AL_B93243E26, Traes_4BL_8CD051A5F, Traes_6AL_7401AA796, Traes_2BL_451911D8E, Traes_3DL_5E2342C78, Traes_2DL_1D53410DC, TRAES3BF045200020CFD_g, Traes_5BL_C83F945F6, Traes_2DL_BB8506245, Traes_1AS_65AA58A5E, Traes_4BL_3ABA3049C, Traes_1BL_C706AFBC5, Traes_2BL_3557BA79F, EPlTAEG00000001306
